Mureine biosynthesis in Crocosphaera subtropica ATCC 51142

Genome GCF_000017845.1 (Cyanobacteriota); 11 of 11 orthologous groups present.

- MurA, UDP-N-acetylglucosamine enolpyruvyl transferase (COG0766; EC 2.5.1.7): CCE_RS01930 (WP_009546489.1, 439 aa)
- MurB, UDP-N-acetylmuramate dehydrogenase (COG0812; 1.3.1.98): CCE_RS11225 (WP_009544933.1, 311 aa)
- MurC, UDP-N-acetylmuramate-alanine ligase (COG0773; EC 6.3.2.8): CCE_RS11230 (WP_009544932.1, 518 aa)
- MurD, UDP-N-acetylmuramoylalanine-D-glutamate ligase (COG0771; EC 6.3.2.9): CCE_RS01145 (WP_009546735.1, 456 aa)
- MurE, UDP-N-acetylmuramyl tripeptide synthase (COG0769; EC 6.3.2.13): CCE_RS01965 (WP_009546495.1, 448 aa), CCE_RS03905 (WP_009546055.1, 497 aa), CCE_RS10610 (WP_009546983.1, 872 aa)
- MurF, UDP-N-acetylmuramyl pentapeptide synthase (COG0770; EC 6.3.2.10): CCE_RS20815 (WP_009543520.1, 452 aa)
- Rfe, UDP-N-acetylmuramyl pentapeptide phosphotransferase/UDP-N-acetylglucosamine-1-phosphate transferase (COG0472; EC 2.7.8.13): CCE_RS04340 (WP_009546144.1, 369 aa), CCE_RS06410 (WP_024750258.1, 361 aa)
- MurG, UDP-N-acetylglucosamine:LPS N-acetylglucosamine transferase (COG0707; EC 2.4.1.227): CCE_RS06065 (WP_009544108.1, 348 aa)
- MurI, Glutamate racemase (COG0796; EC 5.1.1.3): CCE_RS11665 (WP_009544841.1, 281 aa)
- DdlA, D-alanine-D-alanine ligase (COG1181; EC 6.3.2.4): CCE_RS10610 (WP_009546983.1, 872 aa), CCE_RS14745 (WP_009547440.1, 340 aa), CCE_RS22270 (WP_009543226.1, 349 aa)
- Alr, Alanine racemase (COG0787; EC 5.1.1.1): CCE_RS17580 (WP_009545124.1, 404 aa)
